# Protein modification > targeting peptide maturation > endomembrane system > SPC endoplasmic signal peptidase complex > component SPCs2

Organism: Glycine max
Source: MapMan bin assignment (PLAZA 5.0)

Genes assigned to this bin (2):
- LOC100305648 (uncharacterized LOC100305648)
- LOC100499695 (uncharacterized LOC100499695)

Identifier: 18.11.1.1.3
Parent bin: Protein modification > targeting peptide maturation > endomembrane system > SPC endoplasmic signal peptidase complex
